Type V secretion system in Litorilituus sediminis JCM 17549

Genome GCF_004295665.1 (Gammaproteobacteria); 1 of 4 orthologous groups present.

- FhaC, Two-partner (type Vb) secretion system  protein, HlyB/FhaC/ShlB/HecB family (COG2831): EMK97_RS08690 (WP_211342289.1, 569 aa)
Not found in this genome: TamB (COG2911), Hia (COG5295), EstA (COG5571)
